MapMan bin: Coenzyme metabolism > phylloquinone biosynthesis > isochorismate synthase (ICS)
Species: Cucumis sativus
Database: MapMan bin assignment (MapMan store resource 536)
Identifier: 7.14.2
Parent bin: Coenzyme metabolism > phylloquinone biosynthesis

Genes assigned to this bin (1):
- csav3_1g002150
